Glycosphingolipid biosynthesis - globo and isoglobo series - Pestalotiopsis fici
KEGG pathway pfy00603
Organism: Pestalotiopsis fici (Eukaryotes > Fungi > Ascomycetes > Sordariomycetes)
Projected from a reference pathway through KEGG orthologs, so not all of it need apply to this organism.
Class: Metabolism > Glycan biosynthesis and metabolism

Reactions
  Globotriaosylceramide => Lactosylceramide. H2O + Globotriaosylceramide <=> D-Galactose + Lactosylceramide (R05961, EC 3.2.1.22). Catalysed by alpha-galactosidase: PFICI_00233, PFICI_00666, PFICI_04098, PFICI_09716, PFICI_12024, PFICI_13821, PFICI_14949, PFICI_15134.
  Globoside => Globotriaosylceramide. H2O + Globoside <=> N-Acetyl-D-galactosamine + Globotriaosylceramide (R05963, EC 3.2.1.52). Catalysed by hexosaminidase: PFICI_00041, PFICI_14023.
